Lipoprotein biosynthesis (diacylglyceryl transfer) in Flavobacterium cucumis

Class: Protein modification. Proteins placed by automatic annotation (unreviewed entries).

Member: phosphatidylglycerol--prolipoprotein diacylglyceryl transferase (EC 2.5.1.145). Genes: lgt (SAMN05443547_2101, A0A1M7ZXZ6)
  L-cysteinyl-[prolipoprotein] + a 1,2-diacyl-sn-glycero-3-phospho-(1'-sn-glycerol) = an S-1,2-diacyl-sn-glyceryl-L-cysteinyl-[prolipoprotein] + sn-glycerol 1-phosphate + H(+) [RHEA:56712]
